One subsystem of ecModel_batch (Yeast-Species-GEMs, ec_Dekkera_bruxellensis_GEM), a genome-scale metabolic model of Brettanomyces bruxellensis: 742 reactions and 35 genes (part 2 of 6).

reaction | equation | compartment | EC | gene rule | PMID
PI phospholipase B (1-16:0, 2-16:1), cell envelope | 1-phosphatidyl-1D-myo-inositol (1-16:0, 2-16:1) + H2O => H+ + palmitoleate + 1-acylglycerophosphoinositol (16:0) | cell envelope | 3.1.1.5 | PLB3 | -
LPI phospholipase B (16:0), cell envelope | H2O + 1-acylglycerophosphoinositol (16:0) => H+ + palmitate + 1-(sn-glycero-3-phospho)-1D-myo-inositol | cell envelope | 3.1.1.5 | PLB3 | -
PI phospholipase B (1-16:1, 2-16:1), cell envelope | 1-phosphatidyl-1D-myo-inositol (1-16:1, 2-16:1) + H2O => H+ + palmitoleate + 1-acylglycerophosphoinositol (16:1) | cell envelope | 3.1.1.5 | PLB3 | -
LPI phospholipase B (16:1), cell envelope | H2O + 1-acylglycerophosphoinositol (16:1) => H+ + palmitoleate + 1-(sn-glycero-3-phospho)-1D-myo-inositol | cell envelope | 3.1.1.5 | PLB3 | -
PI phospholipase B (1-18:0, 2-16:1), cell envelope | 1-phosphatidyl-1D-myo-inositol (1-18:0, 2-16:1) + H2O => H+ + palmitoleate + 1-acylglycerophosphoinositol (18:0) | cell envelope | 3.1.1.5 | PLB3 | -
LPI phospholipase B (18:0), cell envelope | H2O + 1-acylglycerophosphoinositol (18:0) => H+ + stearate + 1-(sn-glycero-3-phospho)-1D-myo-inositol | cell envelope | 3.1.1.5 | PLB3 | -
PI phospholipase B (1-18:1, 2-16:1), cell envelope | 1-phosphatidyl-1D-myo-inositol (1-18:1, 2-16:1) + H2O => H+ + palmitoleate + 1-acylglycerophosphoinositol (18:1) | cell envelope | 3.1.1.5 | PLB3 | -
LPI phospholipase B (18:1), cell envelope | H2O + 1-acylglycerophosphoinositol (18:1) => H+ + oleate + 1-(sn-glycero-3-phospho)-1D-myo-inositol | cell envelope | 3.1.1.5 | PLB3 | -
PI phospholipase B (1-16:0, 2-18:1), cell envelope | 1-phosphatidyl-1D-myo-inositol (1-16:0, 2-18:1) + H2O => H+ + oleate + 1-acylglycerophosphoinositol (16:0) | cell envelope | 3.1.1.5 | PLB3 | -
PI phospholipase B (1-16:1, 2-18:1), cell envelope | 1-phosphatidyl-1D-myo-inositol (1-16:1, 2-18:1) + H2O => H+ + oleate + 1-acylglycerophosphoinositol (16:1) | cell envelope | 3.1.1.5 | PLB3 | -
PI phospholipase B (1-18:0, 2-18:1), cell envelope | 1-phosphatidyl-1D-myo-inositol (1-18:0, 2-18:1) + H2O => H+ + oleate + 1-acylglycerophosphoinositol (18:0) | cell envelope | 3.1.1.5 | PLB3 | -
PI phospholipase B (1-18:1, 2-18:1), cell envelope | 1-phosphatidyl-1D-myo-inositol (1-18:1, 2-18:1) + H2O => H+ + oleate + 1-acylglycerophosphoinositol (18:1) | cell envelope | 3.1.1.5 | PLB3 | -
PC phospholipase D (1-16:0, 2-16:1), cell envelope | phosphatidylcholine (1-16:0, 2-16:1) + H2O => choline + H+ + phosphatidate (1-16:0, 2-16:1) | cell envelope | 3.1.4.4 | SPO14 | -
PC phospholipase D (1-16:1, 2-16:1), cell envelope | H2O + phosphatidylcholine (1-16:1, 2-16:1) => choline + H+ + phosphatidate (1-16:1, 2-16:1) | cell envelope | 3.1.4.4 | SPO14 | -
PC phospholipase D (1-18:0, 2-16:1), cell envelope | H2O + phosphatidylcholine (1-18:0, 2-16:1) => choline + H+ + phosphatidate (1-18:0, 2-16:1) | cell envelope | 3.1.4.4 | SPO14 | -
PC phospholipase D (1-18:1, 2-16:1), cell envelope | H2O + phosphatidylcholine (1-18:1, 2-16:1) => choline + H+ + phosphatidate (1-18:1, 2-16:1) | cell envelope | 3.1.4.4 | SPO14 | -
PC phospholipase D (1-16:0, 2-18:1), cell envelope | H2O + phosphatidylcholine (1-16:0, 2-18:1) => choline + H+ + phosphatidate (1-16:0, 2-18:1) | cell envelope | 3.1.4.4 | SPO14 | -
PC phospholipase D (1-16:1, 2-18:1), cell envelope | H2O + phosphatidylcholine (1-16:1, 2-18:1) => choline + H+ + phosphatidate (1-16:1, 2-18:1) | cell envelope | 3.1.4.4 | SPO14 | -
PC phospholipase D (1-18:0, 2-18:1), cell envelope | H2O + phosphatidylcholine (1-18:0, 2-18:1) => choline + H+ + phosphatidate (1-18:0, 2-18:1) | cell envelope | 3.1.4.4 | SPO14 | -
PC phospholipase D (1-18:1, 2-18:1), cell envelope | H2O + phosphatidylcholine (1-18:1, 2-18:1) => choline + H+ + phosphatidate (1-18:1, 2-18:1) | cell envelope | 3.1.4.4 | SPO14 | -
DGPP phosphatase (1-16:0, 2-16:1), vacuolar membrane | H2O + 1,2-diacylglycerol 3-diphosphate (1-16:0, 2-16:1) => phosphatidate (1-16:0, 2-16:1) + phosphate + H+ | vacuolar membrane | 3.1.3.4, 3.1.3.81 | DPP1 | -
PA phosphatase (1-16:0, 2-16:1), vacuolar membrane | phosphatidate (1-16:0, 2-16:1) + H2O => phosphate + diglyceride (1-16:0, 2-16:1) | vacuolar membrane | 3.1.3.4, 3.1.3.81 | DPP1 | -
DGPP phosphatase (1-16:1, 2-16:1), vacuolar membrane | H2O + 1,2-diacylglycerol 3-diphosphate (1-16:1, 2-16:1) => phosphate + phosphatidate (1-16:1, 2-16:1) + H+ | vacuolar membrane | 3.1.3.4, 3.1.3.81 | DPP1 | -
PA phosphatase (1-16:1, 2-16:1), vacuolar membrane | H2O + phosphatidate (1-16:1, 2-16:1) => phosphate + diglyceride (1-16:1, 2-16:1) | vacuolar membrane | 3.1.3.4, 3.1.3.81 | DPP1 | -
DGPP phosphatase (1-18:0, 2-16:1), vacuolar membrane | H2O + 1,2-diacylglycerol 3-diphosphate (1-18:0, 2-16:1) => phosphate + phosphatidate (1-18:0, 2-16:1) + H+ | vacuolar membrane | 3.1.3.4, 3.1.3.81 | DPP1 | -
PA phosphatase (1-18:0, 2-16:1), vacuolar membrane | H2O + phosphatidate (1-18:0, 2-16:1) => phosphate + diglyceride (1-18:0, 2-16:1) | vacuolar membrane | 3.1.3.4, 3.1.3.81 | DPP1 | -
DGPP phosphatase (1-18:1, 2-16:1), vacuolar membrane | H2O + 1,2-diacylglycerol 3-diphosphate (1-18:1, 2-16:1) => phosphate + phosphatidate (1-18:1, 2-16:1) + H+ | vacuolar membrane | 3.1.3.4, 3.1.3.81 | DPP1 | -
PA phosphatase (1-18:1, 2-16:1), vacuolar membrane | H2O + phosphatidate (1-18:1, 2-16:1) => phosphate + diglyceride (1-18:1, 2-16:1) | vacuolar membrane | 3.1.3.4, 3.1.3.81 | DPP1 | -
DGPP phosphatase (1-16:0, 2-18:1), vacuolar membrane | H2O + 1,2-diacylglycerol 3-diphosphate (1-16:0, 2-18:1) => phosphate + phosphatidate (1-16:0, 2-18:1) + H+ | vacuolar membrane | 3.1.3.4, 3.1.3.81 | DPP1 | -
PA phosphatase (1-16:0, 2-18:1), vacuolar membrane | H2O + phosphatidate (1-16:0, 2-18:1) => phosphate + diglyceride (1-16:0, 2-18:1) | vacuolar membrane | 3.1.3.4, 3.1.3.81 | DPP1 | -
DGPP phosphatase (1-16:1, 2-18:1), vacuolar membrane | H2O + 1,2-diacylglycerol 3-diphosphate (1-16:1, 2-18:1) => phosphate + phosphatidate (1-16:1, 2-18:1) + H+ | vacuolar membrane | 3.1.3.4, 3.1.3.81 | DPP1 | -
PA phosphatase (1-16:1, 2-18:1), vacuolar membrane | H2O + phosphatidate (1-16:1, 2-18:1) => phosphate + diglyceride (1-16:1, 2-18:1) | vacuolar membrane | 3.1.3.4, 3.1.3.81 | DPP1 | -
DGPP phosphatase (1-18:0, 2-18:1), vacuolar membrane | H2O + 1,2-diacylglycerol 3-diphosphate (1-18:0, 2-18:1) => phosphate + phosphatidate (1-18:0, 2-18:1) + H+ | vacuolar membrane | 3.1.3.4, 3.1.3.81 | DPP1 | -
PA phosphatase (1-18:0, 2-18:1), vacuolar membrane | H2O + phosphatidate (1-18:0, 2-18:1) => phosphate + diglyceride (1-18:0, 2-18:1) | vacuolar membrane | 3.1.3.4, 3.1.3.81 | DPP1 | -
DGPP phosphatase (1-18:1, 2-18:1), vacuolar membrane | H2O + 1,2-diacylglycerol 3-diphosphate (1-18:1, 2-18:1) => phosphate + phosphatidate (1-18:1, 2-18:1) + H+ | vacuolar membrane | 3.1.3.4, 3.1.3.81 | DPP1 | -
PA phosphatase (1-18:1, 2-18:1), vacuolar membrane | H2O + phosphatidate (1-18:1, 2-18:1) => phosphate + diglyceride (1-18:1, 2-18:1) | vacuolar membrane | 3.1.3.4, 3.1.3.81 | DPP1 | -
lysoPA phosphatase (16:0), vacuolar membrane | H2O + 1-acyl-sn-glycerol 3-phosphate (16:0) => phosphate + 1-monoglyceride (16:0) | vacuolar membrane | 3.1.3.4, 3.1.3.81 | DPP1 | -
lysoPA phosphatase (16:1), vacuolar membrane | H2O + 1-acyl-sn-glycerol 3-phosphate (16:1) => phosphate + 1-monoglyceride (16:1) | vacuolar membrane | 3.1.3.4, 3.1.3.81 | DPP1 | -
lysoPA phosphatase (18:0), vacuolar membrane | H2O + 1-acyl-sn-glycerol 3-phosphate (18:0) => phosphate + 1-monoglyceride (18:0) | vacuolar membrane | 3.1.3.4, 3.1.3.81 | DPP1 | -
lysoPA phosphatase (18:1), vacuolar membrane | H2O + 1-acyl-sn-glycerol 3-phosphate (18:1) => phosphate + 1-monoglyceride (18:1) | vacuolar membrane | 3.1.3.4, 3.1.3.81 | DPP1 | -
TAG lipase (1-16:0, 2-16:1, 3-16:0), lipid particle | triglyceride (1-16:0, 2-16:1, 3-16:0) + H2O => H+ + palmitate + diglyceride (1-16:0, 2-16:1) | lipid particle | 3.1.1.-, 3.1.1.3 | LDH1 or TGL4 or TGL3 | -
TAG lipase (1-16:0, 2-16:1, 3-16:1), lipid particle | triglyceride (1-16:0, 2-16:1, 3-16:1) + H2O => H+ + palmitoleate + diglyceride (1-16:0, 2-16:1) | lipid particle | 3.1.1.-, 3.1.1.3 | LDH1 or TGL4 or TGL3 | -
TAG lipase (1-16:0, 2-16:1, 3-18:0), lipid particle | triglyceride (1-16:0, 2-16:1, 3-18:0) + H2O => H+ + stearate + diglyceride (1-16:0, 2-16:1) | lipid particle | 3.1.1.-, 3.1.1.3 | LDH1 or TGL4 or TGL3 | -
TAG lipase (1-16:0, 2-16:1, 3-18:1), lipid particle | triglyceride (1-16:0, 2-16:1, 3-18:1) + H2O => H+ + oleate + diglyceride (1-16:0, 2-16:1) | lipid particle | 3.1.1.-, 3.1.1.3 | LDH1 or TGL4 or TGL3 | -
TAG lipase (1-16:1, 2-16:1, 3-16:0), lipid particle | triglyceride (1-16:1, 2-16:1, 3-16:0) + H2O => H+ + palmitate + diglyceride (1-16:1, 2-16:1) | lipid particle | 3.1.1.-, 3.1.1.3 | LDH1 or TGL4 or TGL3 | -
TAG lipase (1-16:1, 2-16:1, 3-16:1), lipid particle | triglyceride (1-16:1, 2-16:1, 3-16:1) + H2O => H+ + palmitoleate + diglyceride (1-16:1, 2-16:1) | lipid particle | 3.1.1.-, 3.1.1.3 | LDH1 or TGL4 or TGL3 | -
TAG lipase (1-16:1, 2-16:1, 3-18:0), lipid particle | triglyceride (1-16:1, 2-16:1, 3-18:0) + H2O => H+ + stearate + diglyceride (1-16:1, 2-16:1) | lipid particle | 3.1.1.-, 3.1.1.3 | LDH1 or TGL4 or TGL3 | -
TAG lipase (1-16:1, 2-16:1, 3-18:1), lipid particle | triglyceride (1-16:1, 2-16:1, 3-18:1) + H2O => H+ + oleate + diglyceride (1-16:1, 2-16:1) | lipid particle | 3.1.1.-, 3.1.1.3 | LDH1 or TGL4 or TGL3 | -
TAG lipase (1-18:0, 2-16:1, 3-16:0), lipid particle | triglyceride (1-18:0, 2-16:1, 3-16:0) + H2O => H+ + palmitate + diglyceride (1-18:0, 2-16:1) | lipid particle | 3.1.1.-, 3.1.1.3 | LDH1 or TGL4 or TGL3 | -
TAG lipase (1-18:0, 2-16:1, 3-16:1), lipid particle | triglyceride (1-18:0, 2-16:1, 3-16:1) + H2O => H+ + palmitoleate + diglyceride (1-18:0, 2-16:1) | lipid particle | 3.1.1.-, 3.1.1.3 | LDH1 or TGL4 or TGL3 | -
TAG lipase (1-18:0, 2-16:1, 3-18:0), lipid particle | triglyceride (1-18:0, 2-16:1, 3-18:0) + H2O => H+ + stearate + diglyceride (1-18:0, 2-16:1) | lipid particle | 3.1.1.-, 3.1.1.3 | LDH1 or TGL4 or TGL3 | -
TAG lipase (1-18:0, 2-16:1, 3-18:1), lipid particle | triglyceride (1-18:0, 2-16:1, 3-18:1) + H2O => H+ + oleate + diglyceride (1-18:0, 2-16:1) | lipid particle | 3.1.1.-, 3.1.1.3 | LDH1 or TGL4 or TGL3 | -
TAG lipase (1-18:1, 2-16:1, 3-16:0), lipid particle | triglyceride (1-18:1, 2-16:1, 3-16:0) + H2O => H+ + palmitate + diglyceride (1-18:1, 2-16:1) | lipid particle | 3.1.1.-, 3.1.1.3 | LDH1 or TGL4 or TGL3 | -
TAG lipase (1-18:1, 2-16:1, 3-16:1), lipid particle | triglyceride (1-18:1, 2-16:1, 3-16:1) + H2O => H+ + palmitoleate + diglyceride (1-18:1, 2-16:1) | lipid particle | 3.1.1.-, 3.1.1.3 | LDH1 or TGL4 or TGL3 | -
TAG lipase (1-18:1, 2-16:1, 3-18:0), lipid particle | triglyceride (1-18:1, 2-16:1, 3-18:0) + H2O => H+ + stearate + diglyceride (1-18:1, 2-16:1) | lipid particle | 3.1.1.-, 3.1.1.3 | LDH1 or TGL4 or TGL3 | -
TAG lipase (1-18:1, 2-16:1, 3-18:1), lipid particle | triglyceride (1-18:1, 2-16:1, 3-18:1) + H2O => H+ + oleate + diglyceride (1-18:1, 2-16:1) | lipid particle | 3.1.1.-, 3.1.1.3 | LDH1 or TGL4 or TGL3 | -
TAG lipase (1-16:0, 2-18:1, 3-16:0), lipid particle | triglyceride (1-16:0, 2-18:1, 3-16:0) + H2O => H+ + palmitate + diglyceride (1-16:0, 2-18:1) | lipid particle | 3.1.1.-, 3.1.1.3 | LDH1 or TGL4 or TGL3 | -
TAG lipase (1-16:0, 2-18:1, 3-16:1), lipid particle | triglyceride (1-16:0, 2-18:1, 3-16:1) + H2O => H+ + palmitoleate + diglyceride (1-16:0, 2-18:1) | lipid particle | 3.1.1.-, 3.1.1.3 | LDH1 or TGL4 or TGL3 | -
TAG lipase (1-16:0, 2-18:1, 3-18:0), lipid particle | triglyceride (1-16:0, 2-18:1, 3-18:0) + H2O => H+ + stearate + diglyceride (1-16:0, 2-18:1) | lipid particle | 3.1.1.-, 3.1.1.3 | LDH1 or TGL4 or TGL3 | -
TAG lipase (1-16:0, 2-18:1, 3-18:1), lipid particle | triglyceride (1-16:0, 2-18:1, 3-18:1) + H2O => H+ + oleate + diglyceride (1-16:0, 2-18:1) | lipid particle | 3.1.1.-, 3.1.1.3 | LDH1 or TGL4 or TGL3 | -
TAG lipase (1-16:1, 2-18:1, 3-16:0), lipid particle | triglyceride (1-16:1, 2-18:1, 3-16:0) + H2O => H+ + palmitate + diglyceride (1-16:1, 2-18:1) | lipid particle | 3.1.1.-, 3.1.1.3 | LDH1 or TGL4 or TGL3 | -
TAG lipase (1-16:1, 2-18:1, 3-16:1), lipid particle | triglyceride (1-16:1, 2-18:1, 3-16:1) + H2O => H+ + palmitoleate + diglyceride (1-16:1, 2-18:1) | lipid particle | 3.1.1.-, 3.1.1.3 | LDH1 or TGL4 or TGL3 | -
TAG lipase (1-16:1, 2-18:1, 3-18:0), lipid particle | triglyceride (1-16:1, 2-18:1, 3-18:0) + H2O => H+ + stearate + diglyceride (1-16:1, 2-18:1) | lipid particle | 3.1.1.-, 3.1.1.3 | LDH1 or TGL4 or TGL3 | -
TAG lipase (1-16:1, 2-18:1, 3-18:1), lipid particle | triglyceride (1-16:1, 2-18:1, 3-18:1) + H2O => H+ + oleate + diglyceride (1-16:1, 2-18:1) | lipid particle | 3.1.1.-, 3.1.1.3 | LDH1 or TGL4 or TGL3 | -
TAG lipase (1-18:0, 2-18:1, 3-16:0), lipid particle | triglyceride (1-18:0, 2-18:1, 3-16:0) + H2O => H+ + palmitate + diglyceride (1-18:0, 2-18:1) | lipid particle | 3.1.1.-, 3.1.1.3 | LDH1 or TGL4 or TGL3 | -
TAG lipase (1-18:0, 2-18:1, 3-16:1), lipid particle | triglyceride (1-18:0, 2-18:1, 3-16:1) + H2O => H+ + palmitoleate + diglyceride (1-18:0, 2-18:1) | lipid particle | 3.1.1.-, 3.1.1.3 | LDH1 or TGL4 or TGL3 | -
TAG lipase (1-18:0, 2-18:1, 3-18:0), lipid particle | triglyceride (1-18:0, 2-18:1, 3-18:0) + H2O => H+ + stearate + diglyceride (1-18:0, 2-18:1) | lipid particle | 3.1.1.-, 3.1.1.3 | LDH1 or TGL4 or TGL3 | -
TAG lipase (1-18:0, 2-18:1, 3-18:1), lipid particle | triglyceride (1-18:0, 2-18:1, 3-18:1) + H2O => H+ + oleate + diglyceride (1-18:0, 2-18:1) | lipid particle | 3.1.1.-, 3.1.1.3 | LDH1 or TGL4 or TGL3 | -
TAG lipase (1-18:1, 2-18:1, 3-16:0), lipid particle | triglyceride (1-18:1, 2-18:1, 3-16:0) + H2O => H+ + palmitate + diglyceride (1-18:1, 2-18:1) | lipid particle | 3.1.1.-, 3.1.1.3 | LDH1 or TGL4 or TGL3 | -
TAG lipase (1-18:1, 2-18:1, 3-16:1), lipid particle | triglyceride (1-18:1, 2-18:1, 3-16:1) + H2O => H+ + palmitoleate + diglyceride (1-18:1, 2-18:1) | lipid particle | 3.1.1.-, 3.1.1.3 | LDH1 or TGL4 or TGL3 | -
TAG lipase (1-18:1, 2-18:1, 3-18:0), lipid particle | triglyceride (1-18:1, 2-18:1, 3-18:0) + H2O => H+ + stearate + diglyceride (1-18:1, 2-18:1) | lipid particle | 3.1.1.-, 3.1.1.3 | LDH1 or TGL4 or TGL3 | -
TAG lipase (1-18:1, 2-18:1, 3-18:1), lipid particle | triglyceride (1-18:1, 2-18:1, 3-18:1) + H2O => H+ + oleate + diglyceride (1-18:1, 2-18:1) | lipid particle | 3.1.1.-, 3.1.1.3 | LDH1 or TGL4 or TGL3 | -
PC phospholipase A2 (1-16:0, 2-16:1), lipid particle | H2O + phosphatidylcholine (1-16:0, 2-16:1) => H+ + palmitoleate + 1-acylglycerophosphocholine (16:0) | lipid particle | 3.1.1.3 | TGL4 | -
PC phospholipase A2 (1-16:1, 2-16:1), lipid particle | H2O + phosphatidylcholine (1-16:1, 2-16:1) => H+ + palmitoleate + 1-acylglycerophosphocholine (16:1) | lipid particle | 3.1.1.3 | TGL4 | -
PC phospholipase A2 (1-18:0, 2-16:1), lipid particle | H2O + phosphatidylcholine (1-18:0, 2-16:1) => H+ + palmitoleate + 1-acylglycerophosphocholine (18:0) | lipid particle | 3.1.1.3 | TGL4 | -
PC phospholipase A2 (1-18:1, 2-16:1), lipid particle | H2O + phosphatidylcholine (1-18:1, 2-16:1) => H+ + palmitoleate + 1-acylglycerophosphocholine (18:1) | lipid particle | 3.1.1.3 | TGL4 | -
PC phospholipase A2 (1-16:0, 2-18:1), lipid particle | H2O + phosphatidylcholine (1-16:0, 2-18:1) => H+ + oleate + 1-acylglycerophosphocholine (16:0) | lipid particle | 3.1.1.3 | TGL4 | -
PC phospholipase A2 (1-16:1, 2-18:1), lipid particle | H2O + phosphatidylcholine (1-16:1, 2-18:1) => H+ + oleate + 1-acylglycerophosphocholine (16:1) | lipid particle | 3.1.1.3 | TGL4 | -
PC phospholipase A2 (1-18:0, 2-18:1), lipid particle | H2O + phosphatidylcholine (1-18:0, 2-18:1) => H+ + oleate + 1-acylglycerophosphocholine (18:0) | lipid particle | 3.1.1.3 | TGL4 | -
PC phospholipase A2 (1-18:1, 2-18:1), lipid particle | H2O + phosphatidylcholine (1-18:1, 2-18:1) => H+ + oleate + 1-acylglycerophosphocholine (18:1) | lipid particle | 3.1.1.3 | TGL4 | -
PE phospholipase A2 (1-16:0, 2-16:1), lipid particle | H2O + phosphatidylethanolamine (1-16:0, 2-16:1) => H+ + palmitoleate + 1-acylglycerophosphoethanolamine (16:0) | lipid particle | 3.1.1.3 | TGL4 | -
PE phospholipase A2 (1-16:1, 2-16:1), lipid particle | H2O + phosphatidylethanolamine (1-16:1, 2-16:1) => H+ + palmitoleate + 1-acylglycerophosphoethanolamine (16:1) | lipid particle | 3.1.1.3 | TGL4 | -
PE phospholipase A2 (1-18:0, 2-16:1), lipid particle | H2O + phosphatidylethanolamine (1-18:0, 2-16:1) => H+ + palmitoleate + 1-acylglycerophosphoethanolamine (18:0) | lipid particle | 3.1.1.3 | TGL4 | -
PE phospholipase A2 (1-18:1, 2-16:1), lipid particle | H2O + phosphatidylethanolamine (1-18:1, 2-16:1) => H+ + palmitoleate + 1-acylglycerophosphoethanolamine (18:1) | lipid particle | 3.1.1.3 | TGL4 | -
PE phospholipase A2 (1-16:0, 2-18:1), lipid particle | H2O + phosphatidylethanolamine (1-16:0, 2-18:1) => H+ + oleate + 1-acylglycerophosphoethanolamine (16:0) | lipid particle | 3.1.1.3 | TGL4 | -
PE phospholipase A2 (1-16:1, 2-18:1), lipid particle | H2O + phosphatidylethanolamine (1-16:1, 2-18:1) => H+ + oleate + 1-acylglycerophosphoethanolamine (16:1) | lipid particle | 3.1.1.3 | TGL4 | -
PE phospholipase A2 (1-18:0, 2-18:1), lipid particle | H2O + phosphatidylethanolamine (1-18:0, 2-18:1) => H+ + oleate + 1-acylglycerophosphoethanolamine (18:0) | lipid particle | 3.1.1.3 | TGL4 | -
PE phospholipase A2 (1-18:1, 2-18:1), lipid particle | H2O + phosphatidylethanolamine (1-18:1, 2-18:1) => H+ + oleate + 1-acylglycerophosphoethanolamine (18:1) | lipid particle | 3.1.1.3 | TGL4 | -
glycerol-3-phosphate dehydrogenase (NAD) (No1) | dihydroxyacetone phosphate + H+ + NADH + 7.1225e-07 prot_A0A3F2Y141 => glycerol 3-phosphate + NAD | cytoplasm | - | GPD2 | -
PS synthase (1-16:0, 2-16:1), ER membrane (No1) | CDP-diacylglycerol (1-16:0, 2-16:1) [endoplasmic reticulum membrane] + L-serine [endoplasmic reticulum membrane] + 8.547e-07 prot_A0A3F2Y3X3 [cytoplasm] => H+ [endoplasmic reticulum membrane] + CMP [endoplasmic reticulum membrane] + phosphatidyl-L-serine (1-16:0, 2-16:1) [endoplasmic reticulum membrane] | several | - | CHO1 | -
PS synthase (1-16:1, 2-16:1), ER membrane (No1) | CDP-diacylglycerol (1-16:1, 2-16:1) [endoplasmic reticulum membrane] + L-serine [endoplasmic reticulum membrane] + 8.547e-07 prot_A0A3F2Y3X3 [cytoplasm] => H+ [endoplasmic reticulum membrane] + CMP [endoplasmic reticulum membrane] + phosphatidyl-L-serine (1-16:1, 2-16:1) [endoplasmic reticulum membrane] | several | - | CHO1 | -
PS synthase (1-18:0, 2-16:1), ER membrane (No1) | CDP-diacylglycerol (1-18:0, 2-16:1) [endoplasmic reticulum membrane] + L-serine [endoplasmic reticulum membrane] + 8.547e-07 prot_A0A3F2Y3X3 [cytoplasm] => H+ [endoplasmic reticulum membrane] + CMP [endoplasmic reticulum membrane] + phosphatidyl-L-serine (1-18:0, 2-16:1) [endoplasmic reticulum membrane] | several | - | CHO1 | -
PS synthase (1-18:1, 2-16:1), ER membrane (No1) | CDP-diacylglycerol (1-18:1, 2-16:1) [endoplasmic reticulum membrane] + L-serine [endoplasmic reticulum membrane] + 8.547e-07 prot_A0A3F2Y3X3 [cytoplasm] => H+ [endoplasmic reticulum membrane] + CMP [endoplasmic reticulum membrane] + phosphatidyl-L-serine (1-18:1, 2-16:1) [endoplasmic reticulum membrane] | several | - | CHO1 | -
PS synthase (1-16:0, 2-18:1), ER membrane (No1) | CDP-diacylglycerol (1-16:0, 2-18:1) [endoplasmic reticulum membrane] + L-serine [endoplasmic reticulum membrane] + 8.547e-07 prot_A0A3F2Y3X3 [cytoplasm] => H+ [endoplasmic reticulum membrane] + CMP [endoplasmic reticulum membrane] + phosphatidyl-L-serine (1-16:0, 2-18:1) [endoplasmic reticulum membrane] | several | - | CHO1 | -
PS synthase (1-16:1, 2-18:1), ER membrane (No1) | CDP-diacylglycerol (1-16:1, 2-18:1) [endoplasmic reticulum membrane] + L-serine [endoplasmic reticulum membrane] + 8.547e-07 prot_A0A3F2Y3X3 [cytoplasm] => H+ [endoplasmic reticulum membrane] + CMP [endoplasmic reticulum membrane] + phosphatidyl-L-serine (1-16:1, 2-18:1) [endoplasmic reticulum membrane] | several | - | CHO1 | -
PS synthase (1-18:0, 2-18:1), ER membrane (No1) | CDP-diacylglycerol (1-18:0, 2-18:1) [endoplasmic reticulum membrane] + L-serine [endoplasmic reticulum membrane] + 8.547e-07 prot_A0A3F2Y3X3 [cytoplasm] => H+ [endoplasmic reticulum membrane] + CMP [endoplasmic reticulum membrane] + phosphatidyl-L-serine (1-18:0, 2-18:1) [endoplasmic reticulum membrane] | several | - | CHO1 | -
PS synthase (1-18:1, 2-18:1), ER membrane (No1) | CDP-diacylglycerol (1-18:1, 2-18:1) [endoplasmic reticulum membrane] + L-serine [endoplasmic reticulum membrane] + 8.547e-07 prot_A0A3F2Y3X3 [cytoplasm] => H+ [endoplasmic reticulum membrane] + CMP [endoplasmic reticulum membrane] + phosphatidyl-L-serine (1-18:1, 2-18:1) [endoplasmic reticulum membrane] | several | - | CHO1 | -
PI synthase (1-16:0, 2-16:1), ER membrane (No1) | CDP-diacylglycerol (1-16:0, 2-16:1) [endoplasmic reticulum membrane] + myo-inositol [endoplasmic reticulum membrane] + 1.9841e-05 prot_A0A3F2Y5D6 [cytoplasm] => H+ [endoplasmic reticulum membrane] + CMP [endoplasmic reticulum membrane] + 1-phosphatidyl-1D-myo-inositol (1-16:0, 2-16:1) [endoplasmic reticulum membrane] | several | - | PIS1 | -
PI synthase (1-16:1, 2-16:1), ER membrane (No1) | CDP-diacylglycerol (1-16:1, 2-16:1) [endoplasmic reticulum membrane] + myo-inositol [endoplasmic reticulum membrane] + 1.9841e-05 prot_A0A3F2Y5D6 [cytoplasm] => H+ [endoplasmic reticulum membrane] + CMP [endoplasmic reticulum membrane] + 1-phosphatidyl-1D-myo-inositol (1-16:1, 2-16:1) [endoplasmic reticulum membrane] | several | - | PIS1 | -
PI synthase (1-18:0, 2-16:1), ER membrane (No1) | CDP-diacylglycerol (1-18:0, 2-16:1) [endoplasmic reticulum membrane] + myo-inositol [endoplasmic reticulum membrane] + 1.9841e-05 prot_A0A3F2Y5D6 [cytoplasm] => H+ [endoplasmic reticulum membrane] + CMP [endoplasmic reticulum membrane] + 1-phosphatidyl-1D-myo-inositol (1-18:0, 2-16:1) [endoplasmic reticulum membrane] | several | - | PIS1 | -
PI synthase (1-18:1, 2-16:1), ER membrane (No1) | CDP-diacylglycerol (1-18:1, 2-16:1) [endoplasmic reticulum membrane] + myo-inositol [endoplasmic reticulum membrane] + 1.9841e-05 prot_A0A3F2Y5D6 [cytoplasm] => H+ [endoplasmic reticulum membrane] + CMP [endoplasmic reticulum membrane] + 1-phosphatidyl-1D-myo-inositol (1-18:1, 2-16:1) [endoplasmic reticulum membrane] | several | - | PIS1 | -
PI synthase (1-16:0, 2-18:1), ER membrane (No1) | CDP-diacylglycerol (1-16:0, 2-18:1) [endoplasmic reticulum membrane] + myo-inositol [endoplasmic reticulum membrane] + 1.9841e-05 prot_A0A3F2Y5D6 [cytoplasm] => H+ [endoplasmic reticulum membrane] + CMP [endoplasmic reticulum membrane] + 1-phosphatidyl-1D-myo-inositol (1-16:0, 2-18:1) [endoplasmic reticulum membrane] | several | - | PIS1 | -
PI synthase (1-16:1, 2-18:1), ER membrane (No1) | CDP-diacylglycerol (1-16:1, 2-18:1) [endoplasmic reticulum membrane] + myo-inositol [endoplasmic reticulum membrane] + 1.9841e-05 prot_A0A3F2Y5D6 [cytoplasm] => H+ [endoplasmic reticulum membrane] + CMP [endoplasmic reticulum membrane] + 1-phosphatidyl-1D-myo-inositol (1-16:1, 2-18:1) [endoplasmic reticulum membrane] | several | - | PIS1 | -
PI synthase (1-18:0, 2-18:1), ER membrane (No1) | CDP-diacylglycerol (1-18:0, 2-18:1) [endoplasmic reticulum membrane] + myo-inositol [endoplasmic reticulum membrane] + 1.9841e-05 prot_A0A3F2Y5D6 [cytoplasm] => H+ [endoplasmic reticulum membrane] + CMP [endoplasmic reticulum membrane] + 1-phosphatidyl-1D-myo-inositol (1-18:0, 2-18:1) [endoplasmic reticulum membrane] | several | - | PIS1 | -
PI synthase (1-18:1, 2-18:1), ER membrane (No1) | CDP-diacylglycerol (1-18:1, 2-18:1) [endoplasmic reticulum membrane] + myo-inositol [endoplasmic reticulum membrane] + 1.9841e-05 prot_A0A3F2Y5D6 [cytoplasm] => H+ [endoplasmic reticulum membrane] + CMP [endoplasmic reticulum membrane] + 1-phosphatidyl-1D-myo-inositol (1-18:1, 2-18:1) [endoplasmic reticulum membrane] | several | - | PIS1 | -
PS decarboxylase (1-16:0, 2-16:1), mitochondrial membrane (No1) | H+ [mitochondrial membrane] + phosphatidyl-L-serine (1-16:0, 2-16:1) [mitochondrial membrane] + 7.5758e-07 prot_A0A3F2XXY5 [cytoplasm] => CO2 [mitochondrial membrane] + phosphatidylethanolamine (1-16:0, 2-16:1) [mitochondrial membrane] | several | - | PSD1 | -
PS decarboxylase (1-16:1, 2-16:1), mitochondrial membrane (No1) | H+ [mitochondrial membrane] + phosphatidyl-L-serine (1-16:1, 2-16:1) [mitochondrial membrane] + 7.5758e-07 prot_A0A3F2XXY5 [cytoplasm] => CO2 [mitochondrial membrane] + phosphatidylethanolamine (1-16:1, 2-16:1) [mitochondrial membrane] | several | - | PSD1 | -
PS decarboxylase (1-18:0, 2-16:1), mitochondrial membrane (No1) | H+ [mitochondrial membrane] + phosphatidyl-L-serine (1-18:0, 2-16:1) [mitochondrial membrane] + 7.5758e-07 prot_A0A3F2XXY5 [cytoplasm] => CO2 [mitochondrial membrane] + phosphatidylethanolamine (1-18:0, 2-16:1) [mitochondrial membrane] | several | - | PSD1 | -
PS decarboxylase (1-18:1, 2-16:1), mitochondrial membrane (No1) | H+ [mitochondrial membrane] + phosphatidyl-L-serine (1-18:1, 2-16:1) [mitochondrial membrane] + 7.5758e-07 prot_A0A3F2XXY5 [cytoplasm] => CO2 [mitochondrial membrane] + phosphatidylethanolamine (1-18:1, 2-16:1) [mitochondrial membrane] | several | - | PSD1 | -
PS decarboxylase (1-16:0, 2-18:1), mitochondrial membrane (No1) | H+ [mitochondrial membrane] + phosphatidyl-L-serine (1-16:0, 2-18:1) [mitochondrial membrane] + 7.5758e-07 prot_A0A3F2XXY5 [cytoplasm] => CO2 [mitochondrial membrane] + phosphatidylethanolamine (1-16:0, 2-18:1) [mitochondrial membrane] | several | - | PSD1 | -
PS decarboxylase (1-16:1, 2-18:1), mitochondrial membrane (No1) | H+ [mitochondrial membrane] + phosphatidyl-L-serine (1-16:1, 2-18:1) [mitochondrial membrane] + 7.5758e-07 prot_A0A3F2XXY5 [cytoplasm] => CO2 [mitochondrial membrane] + phosphatidylethanolamine (1-16:1, 2-18:1) [mitochondrial membrane] | several | - | PSD1 | -
PS decarboxylase (1-18:0, 2-18:1), mitochondrial membrane (No1) | H+ [mitochondrial membrane] + phosphatidyl-L-serine (1-18:0, 2-18:1) [mitochondrial membrane] + 7.5758e-07 prot_A0A3F2XXY5 [cytoplasm] => CO2 [mitochondrial membrane] + phosphatidylethanolamine (1-18:0, 2-18:1) [mitochondrial membrane] | several | - | PSD1 | -
PS decarboxylase (1-18:1, 2-18:1), mitochondrial membrane (No1) | H+ [mitochondrial membrane] + phosphatidyl-L-serine (1-18:1, 2-18:1) [mitochondrial membrane] + 7.5758e-07 prot_A0A3F2XXY5 [cytoplasm] => CO2 [mitochondrial membrane] + phosphatidylethanolamine (1-18:1, 2-18:1) [mitochondrial membrane] | several | - | PSD1 | -
PE phospholipase B (1-16:0, 2-16:1), cell envelope (No1) | H2O [cell envelope] + phosphatidylethanolamine (1-16:0, 2-16:1) [cell envelope] + 1.4065e-07 prot_A0A3F2Y7R2 [cytoplasm] => H+ [cell envelope] + palmitoleate [cell envelope] + 1-acylglycerophosphoethanolamine (16:0) [cell envelope] | several | - | PLB2 | -
LPE phospholipase B (16:0), cell envelope (No1) | H2O [cell envelope] + 1-acylglycerophosphoethanolamine (16:0) [cell envelope] + 1.4065e-07 prot_A0A3F2Y7R2 [cytoplasm] => H+ [cell envelope] + palmitate [cell envelope] + sn-glycero-3-phosphoethanolamine [cell envelope] | several | - | PLB2 | -
PE phospholipase B (1-16:1, 2-16:1), cell envelope (No1) | H2O [cell envelope] + phosphatidylethanolamine (1-16:1, 2-16:1) [cell envelope] + 1.4065e-07 prot_A0A3F2Y7R2 [cytoplasm] => H+ [cell envelope] + palmitoleate [cell envelope] + 1-acylglycerophosphoethanolamine (16:1) [cell envelope] | several | - | PLB2 | -
LPE phospholipase B (16:1), cell envelope (No1) | H2O [cell envelope] + 1-acylglycerophosphoethanolamine (16:1) [cell envelope] + 1.4065e-07 prot_A0A3F2Y7R2 [cytoplasm] => H+ [cell envelope] + palmitoleate [cell envelope] + sn-glycero-3-phosphoethanolamine [cell envelope] | several | - | PLB2 | -
PE phospholipase B (1-18:0, 2-16:1), cell envelope (No1) | H2O [cell envelope] + phosphatidylethanolamine (1-18:0, 2-16:1) [cell envelope] + 1.4065e-07 prot_A0A3F2Y7R2 [cytoplasm] => H+ [cell envelope] + palmitoleate [cell envelope] + 1-acylglycerophosphoethanolamine (18:0) [cell envelope] | several | - | PLB2 | -
LPE phospholipase B (18:0), cell envelope (No1) | H2O [cell envelope] + 1-acylglycerophosphoethanolamine (18:0) [cell envelope] + 1.4065e-07 prot_A0A3F2Y7R2 [cytoplasm] => H+ [cell envelope] + stearate [cell envelope] + sn-glycero-3-phosphoethanolamine [cell envelope] | several | - | PLB2 | -
PE phospholipase B (1-18:1, 2-16:1), cell envelope (No1) | H2O [cell envelope] + phosphatidylethanolamine (1-18:1, 2-16:1) [cell envelope] + 1.4065e-07 prot_A0A3F2Y7R2 [cytoplasm] => H+ [cell envelope] + palmitoleate [cell envelope] + 1-acylglycerophosphoethanolamine (18:1) [cell envelope] | several | - | PLB2 | -
LPE phospholipase B (18:1), cell envelope (No1) | H2O [cell envelope] + 1-acylglycerophosphoethanolamine (18:1) [cell envelope] + 1.4065e-07 prot_A0A3F2Y7R2 [cytoplasm] => H+ [cell envelope] + oleate [cell envelope] + sn-glycero-3-phosphoethanolamine [cell envelope] | several | - | PLB2 | -
PE phospholipase B (1-16:0, 2-18:1), cell envelope (No1) | H2O [cell envelope] + phosphatidylethanolamine (1-16:0, 2-18:1) [cell envelope] + 1.4065e-07 prot_A0A3F2Y7R2 [cytoplasm] => H+ [cell envelope] + oleate [cell envelope] + 1-acylglycerophosphoethanolamine (16:0) [cell envelope] | several | - | PLB2 | -
PE phospholipase B (1-16:1, 2-18:1), cell envelope (No1) | H2O [cell envelope] + phosphatidylethanolamine (1-16:1, 2-18:1) [cell envelope] + 1.4065e-07 prot_A0A3F2Y7R2 [cytoplasm] => H+ [cell envelope] + oleate [cell envelope] + 1-acylglycerophosphoethanolamine (16:1) [cell envelope] | several | - | PLB2 | -
PE phospholipase B (1-18:0, 2-18:1), cell envelope (No1) | H2O [cell envelope] + phosphatidylethanolamine (1-18:0, 2-18:1) [cell envelope] + 1.4065e-07 prot_A0A3F2Y7R2 [cytoplasm] => H+ [cell envelope] + oleate [cell envelope] + 1-acylglycerophosphoethanolamine (18:0) [cell envelope] | several | - | PLB2 | -
PE phospholipase B (1-18:1, 2-18:1), cell envelope (No1) | H2O [cell envelope] + phosphatidylethanolamine (1-18:1, 2-18:1) [cell envelope] + 1.4065e-07 prot_A0A3F2Y7R2 [cytoplasm] => H+ [cell envelope] + oleate [cell envelope] + 1-acylglycerophosphoethanolamine (18:1) [cell envelope] | several | - | PLB2 | -
PS phospholipase B (1-16:0, 2-16:1), cell envelope (No1) | H2O [cell envelope] + phosphatidyl-L-serine (1-16:0, 2-16:1) [cell envelope] + 1.4065e-07 prot_A0A3F2Y7R2 [cytoplasm] => H+ [cell envelope] + palmitoleate [cell envelope] + 1-acylglycerophosphoserine (16:0) [cell envelope] | several | - | PLB2 | -
LPS phospholipase B (16:0), cell envelope (No1) | H2O [cell envelope] + 1-acylglycerophosphoserine (16:0) [cell envelope] + 1.4065e-07 prot_A0A3F2Y7R2 [cytoplasm] => H+ [cell envelope] + palmitate [cell envelope] + sn-glycero-3-phosphoserine [cell envelope] | several | - | PLB2 | -
PS phospholipase B (1-16:1, 2-16:1), cell envelope (No1) | H2O [cell envelope] + phosphatidyl-L-serine (1-16:1, 2-16:1) [cell envelope] + 1.4065e-07 prot_A0A3F2Y7R2 [cytoplasm] => H+ [cell envelope] + palmitoleate [cell envelope] + 1-acylglycerophosphoserine (16:1) [cell envelope] | several | - | PLB2 | -
LPS phospholipase B (16:1), cell envelope (No1) | H2O [cell envelope] + 1-acylglycerophosphoserine (16:1) [cell envelope] + 1.4065e-07 prot_A0A3F2Y7R2 [cytoplasm] => H+ [cell envelope] + palmitoleate [cell envelope] + sn-glycero-3-phosphoserine [cell envelope] | several | - | PLB2 | -
PS phospholipase B (1-18:0, 2-16:1), cell envelope (No1) | H2O [cell envelope] + phosphatidyl-L-serine (1-18:0, 2-16:1) [cell envelope] + 1.4065e-07 prot_A0A3F2Y7R2 [cytoplasm] => H+ [cell envelope] + palmitoleate [cell envelope] + 1-acylglycerophosphoserine (18:0) [cell envelope] | several | - | PLB2 | -
LPS phospholipase B (18:0), cell envelope (No1) | H2O [cell envelope] + 1-acylglycerophosphoserine (18:0) [cell envelope] + 1.4065e-07 prot_A0A3F2Y7R2 [cytoplasm] => H+ [cell envelope] + stearate [cell envelope] + sn-glycero-3-phosphoserine [cell envelope] | several | - | PLB2 | -
PS phospholipase B (1-18:1, 2-16:1), cell envelope (No1) | H2O [cell envelope] + phosphatidyl-L-serine (1-18:1, 2-16:1) [cell envelope] + 1.4065e-07 prot_A0A3F2Y7R2 [cytoplasm] => H+ [cell envelope] + palmitoleate [cell envelope] + 1-acylglycerophosphoserine (18:1) [cell envelope] | several | - | PLB2 | -
LPS phospholipase B (18:1), cell envelope (No1) | H2O [cell envelope] + 1-acylglycerophosphoserine (18:1) [cell envelope] + 1.4065e-07 prot_A0A3F2Y7R2 [cytoplasm] => H+ [cell envelope] + oleate [cell envelope] + sn-glycero-3-phosphoserine [cell envelope] | several | - | PLB2 | -
PS phospholipase B (1-16:0, 2-18:1), cell envelope (No1) | H2O [cell envelope] + phosphatidyl-L-serine (1-16:0, 2-18:1) [cell envelope] + 1.4065e-07 prot_A0A3F2Y7R2 [cytoplasm] => H+ [cell envelope] + oleate [cell envelope] + 1-acylglycerophosphoserine (16:0) [cell envelope] | several | - | PLB2 | -
PS phospholipase B (1-16:1, 2-18:1), cell envelope (No1) | H2O [cell envelope] + phosphatidyl-L-serine (1-16:1, 2-18:1) [cell envelope] + 1.4065e-07 prot_A0A3F2Y7R2 [cytoplasm] => H+ [cell envelope] + oleate [cell envelope] + 1-acylglycerophosphoserine (16:1) [cell envelope] | several | - | PLB2 | -
PS phospholipase B (1-18:0, 2-18:1), cell envelope (No1) | H2O [cell envelope] + phosphatidyl-L-serine (1-18:0, 2-18:1) [cell envelope] + 1.4065e-07 prot_A0A3F2Y7R2 [cytoplasm] => H+ [cell envelope] + oleate [cell envelope] + 1-acylglycerophosphoserine (18:0) [cell envelope] | several | - | PLB2 | -
PS phospholipase B (1-18:1, 2-18:1), cell envelope (No1) | H2O [cell envelope] + phosphatidyl-L-serine (1-18:1, 2-18:1) [cell envelope] + 1.4065e-07 prot_A0A3F2Y7R2 [cytoplasm] => H+ [cell envelope] + oleate [cell envelope] + 1-acylglycerophosphoserine (18:1) [cell envelope] | several | - | PLB2 | -
phosphatidylglycerolphosphate synthase (1-16:0, 2-16:1), mitochondrial membrane | CDP-diacylglycerol (1-16:0, 2-16:1) + glycerol 3-phosphate => H+ + CMP + 3-(3-sn-phosphatidyl)-sn-glycerol 1-phosphate (1-16:0, 2-16:1) | mitochondrial membrane | 2.7.8.5 | PGS1 | -
PGP phosphatase (1-16:0, 2-16:1), mitochondrial membrane | 3-(3-sn-phosphatidyl)-sn-glycerol 1-phosphate (1-16:0, 2-16:1) + H2O => phosphatidylglycerol (1-16:0, 2-16:1) + phosphate | mitochondrial membrane | 3.1.3.27 | GEP4 | -
CL synthase (1-16:0, 2-16:1, 3-16:0, 4-16:1), mitochondrial membrane | CDP-diacylglycerol (1-16:0, 2-16:1) + phosphatidylglycerol (1-16:0, 2-16:1) => H+ + CMP + cardiolipin (1-16:0, 2-16:1, 3-16:0, 4-16:1) | mitochondrial membrane | 2.7.8.41 | CRD1 | -
CL (1-16:0, 2-16:1, 3-16:0, 4-16:1) phospholipase (1-position), mitochondrial membrane | H2O + cardiolipin (1-16:0, 2-16:1, 3-16:0, 4-16:1) => H+ + monolysocardiolipin (2-16:1, 3-16:0, 4-16:1) + palmitate | mitochondrial membrane | 3.5.1.- | CLD1 | -
MLCL (2-16:1, 3-16:0, 4-16:1):PC (1-16:0, 2-16:1) acyltransferase, mitochondrial membrane | monolysocardiolipin (2-16:1, 3-16:0, 4-16:1) + phosphatidylcholine (1-16:0, 2-16:1) => cardiolipin (1-16:1, 2-16:1, 3-16:0, 4-16:1) + 1-acylglycerophosphocholine (16:0) | mitochondrial membrane | 2.3.1.23 | TAZ1 | -
CL (1-16:1, 2-16:1, 3-16:0, 4-16:1) phospholipase (3-position), mitochondrial membrane | H2O + cardiolipin (1-16:1, 2-16:1, 3-16:0, 4-16:1) => H+ + palmitate + monolysocardiolipin (1-16:1, 2-16:1, 4-16:1) | mitochondrial membrane | 3.5.1.- | CLD1 | -
MLCL (1-16:1, 2-16:1, 4-16:1):PC (1-16:0, 2-16:1) acyltransferase, mitochondrial membrane | monolysocardiolipin (1-16:1, 2-16:1, 4-16:1) + phosphatidylcholine (1-16:0, 2-16:1) => cardiolipin (1-16:1, 2-16:1, 3-16:1, 4-16:1) + 1-acylglycerophosphocholine (16:0) | mitochondrial membrane | 2.3.1.23 | TAZ1 | -

Subsystem: Glycerophospholipid metabolism